Pathway: Caprolactam degradation - Dyadobacter chenwenxiniae
KEGG pathway dcn00930
Organism: Dyadobacter chenwenxiniae (Prokaryotes > Bacteria > Bacteroidota > Dyadobacter)
Genes are placed on KEGG's reference pathway by orthology. The organism may not use every step.
Class: Metabolism > Xenobiotics biodegradation and metabolism

## Reactions
  epsilon-Caprolactone => 6-Hydroxyhexanoic acid. epsilon-Caprolactone + H2O <=> 6-Hydroxyhexanoic acid (R03751, EC 3.1.1.17). Catalysed by gluconolactonase: MUK70_12290, MUK70_18085.
  (3S)-3-Hydroxyadipyl-CoA => 3-Oxoadipyl-CoA. (3S)-3-Hydroxyadipyl-CoA + NAD+ <=> 3-Oxoadipyl-CoA + NADH + H+ (R06941, EC 1.1.1.157). Catalysed by 3-hydroxybutyryl-CoA dehydrogenase: MUK70_15855.
